A KEGG organism pathway
Organism: Panthera pardus (leopard) (Eukaryotes > Animals > Mammals > Carnivora)
The steps and any description are KEGG's general ones. This genome's genes are matched to them by orthology.

## Interactions and regulation (reference wiring, genes placed by orthology)
  AGT activates AGTR1.
  AGTR1 activates GNAQ/GNA11.
  GNAQ/GNA11 activates PLCB3 group (PLCB3, PLCB2, PLCB4, PLCB1).
  PLCB3 group activates D-myo-Inositol 1,4,5-trisphosphate and Diacylglycerol.
  PLCB3 group indirectly inhibits KCNK3/KCNK9.
  D-myo-Inositol 1,4,5-trisphosphate activates ITPR1/ITPR2/ITPR3.
  Diacylglycerol activates PRKCA group (PRKCA, PRKCB, PRKCG, PRKCE).
  PRKCA group acts indirectly on PRKD2/PRKD1/PRKD3 (phosphorylation).
  PRKD2/PRKD1/PRKD3 activates the complex of ATF1 + CREB1 group (CREB1, ATF2, ATF4, CREB3L1, CREB3L3, CREB3L4, CREB3L2, CREB3, CREB5, ATF6B) by phosphorylation.
  Calcium cation activates CALM2 group (CALM2, CALM3, CALML4, CALML6, CALM1, 109257442 [CALM], 109262226 [CALM], 109273783 [CALM], 109273784 [CALM], 109273854 [CALM]).
  CALM2 group activates CAMK1 group (CAMK1, CAMK1G, CAMK1D, CAMK2D, CAMK2G, CAMK2B, CAMK2A, CAMK4).
  CAMK1 group activates the complex of ATF1 + CREB1 group by phosphorylation.
  NR4A2 induces expression of STAR.
  NR4A1 induces expression of STAR.
  CREB1 group induces expression of STAR.
  POMC is linked to MC2R (relation type not given).
  MC2R activates 109253465 [GNAS]/109253466 [GNAS].
  109253465 [GNAS]/109253466 [GNAS] activates ADCY1 group (ADCY1, ADCY2, ADCY3, ADCY4, ADCY5, ADCY6, ADCY7, ADCY8, ADCY9).
  ADCY1 group activates 3',5'-Cyclic AMP.
  3',5'-Cyclic AMP activates PRKACB/PRKACA.
  PRKACB/PRKACA activates the complex of ATF1 + CREB1 group by phosphorylation.
  NPPA activates NPR1.
  NPR1 activates 3',5'-Cyclic GMP.
  3',5'-Cyclic GMP activates PDE2A.

## Genes
  109272160: 3beta-hydroxy-Delta5-steroid dehydrogenase / steroid Delta-isomerase [K00070; EC 1.1.1.145, 5.3.3.1]
  CYP11A1 (109262704): cholesterol monooxygenase (side-chain-cleaving) [K00498; EC 1.14.15.6]
  CYP21A1 (109260501): steroid 21-monooxygenase [K00513; EC 1.14.14.16]
  109257219: sodium/potassium-transporting ATPase subunit alpha-4 isoform X1 [K01539; EC 7.2.2.13]
  ATP1A2 (109257221): sodium/potassium-transporting ATPase subunit alpha-2 [K01539; EC 7.2.2.13]
  ATP1A3 (109257944): sodium/potassium-transporting ATPase subunit alpha-3 isoform X1 [K01539; EC 7.2.2.13]
  ATP1A1 (109272127): sodium/potassium-transporting ATPase subunit alpha-1 isoform X1 [K01539; EC 7.2.2.13]
  ATP1B2 (109245933): sodium/potassium-transporting ATPase subunit beta-2 isoform X1 [K01540]
  ATP1B4 (109250740): protein ATP1B4 isoform X1 [K01540]
  ATP1B1 (109251996): sodium/potassium-transporting ATPase subunit beta-1 [K01540]
  ATP1B3 (109260258): sodium/potassium-transporting ATPase subunit beta-3 [K01540]
  CALM2 (109246761): calmodulin [K02183]
  CALM3 (109253192): calmodulin isoform X1 [K02183]
  109257442: calmodulin-alpha-like [K02183]
  109262226: calmodulin-like [K02183]
  CALML4 (109262791): calmodulin-like protein 4 isoform X1 [K02183]
  109273783: calmodulin-like protein 3 [K02183]
  109273784: calmodulin-like [K02183]
  109273854: calmodulin-like protein 6 [K02183]
  CALML6 (109273951): calmodulin-like protein 6 isoform X1 [K02183]
  CALM1 (109274449): calmodulin [K02183]
  PRKCA (109277056): protein kinase C alpha type isoform X1 [K02677; EC 2.7.11.13]
  AGTR1 (109260696): type-1 angiotensin II receptor [K04166]
  MC2R (109257618): adrenocorticotropic hormone receptor [K04200]
  PRKACB (109246175): cAMP-dependent protein kinase catalytic subunit beta isoform X1 [K04345; EC 2.7.11.11]
  PRKACA (109253991): cAMP-dependent protein kinase catalytic subunit alpha isoform X1 [K04345; EC 2.7.11.11]
  ATF4 (109265586): cyclic AMP-dependent transcription factor ATF-4 [K04374]
  ATF2 (109273371): cyclic AMP-dependent transcription factor ATF-2 isoform X1 [K04450]
  NR4A1 (109249134): nuclear receptor subfamily 4 group A member 1 [K04465]
  CAMK2D (109248360): calcium/calmodulin-dependent protein kinase type II subunit delta isoform X1 [K04515; EC 2.7.11.17]
  CAMK2G (109264424): calcium/calmodulin-dependent protein kinase type II subunit gamma isoform X1 [K04515; EC 2.7.11.17]
  CAMK2B (109267916): calcium/calmodulin-dependent protein kinase type II subunit beta isoform X1 [K04515; EC 2.7.11.17]
  CAMK2A (109275954): calcium/calmodulin-dependent protein kinase type II subunit alpha isoform X1 [K04515; EC 2.7.11.17]
  109253465: guanine nucleotide-binding protein G(s) subunit alpha [K04632]
  109253466: guanine nucleotide-binding protein G(s) subunit alpha [K04632]
  GNAQ (109275364): guanine nucleotide-binding protein G(q) subunit alpha isoform X1 [K04634]
  GNA11 (109255970): guanine nucleotide-binding protein subunit alpha-11 [K04635]
  CACNA1C (109276255): voltage-dependent L-type calcium channel subunit alpha-1C isoform X1 [K04850]
  CACNA1D (109247930): voltage-dependent L-type calcium channel subunit alpha-1D isoform X1 [K04851]
  CACNA1F (109248097): voltage-dependent L-type calcium channel subunit alpha-1F isoform X1 [K04853]
  CACNA1G (109247278): voltage-dependent calcium channel T type alpha-1G [K04854]
  CACNA1H (109259610): voltage-dependent calcium channel T type alpha-1H [K04855]
  CACNA1I (109265591): voltage-dependent calcium channel T type alpha-1I [K04856]
  CACNA1S (109256096): voltage-dependent L-type calcium channel subunit alpha-1S [K04857]
  KCNK3 (109267194): potassium channel subfamily K member 3 [K04914]
  KCNK9 (109273077): potassium channel subfamily K member 9 [K04919]
  ITPR1 (109254652): inositol 1,4,5-trisphosphate receptor type 1 isoform X1 [K04958]
  ITPR2 (109268756): inositol 1,4,5-trisphosphate receptor type 2 isoform X1 [K04959]
  ITPR3 (109271454): inositol 1,4,5-trisphosphate receptor type 3 isoform X1 [K04960]
  KCNJ5 (109250370): potassium inwardly-rectifying channel subfamily J member 5 [K04999]
  POMC (109262875): pro-opiomelanocortin [K05228]
  ATP2B2 (109254361): plasma membrane calcium-transporting ATPase 2 isoform X1 [K05850; EC 7.2.2.10]
  ATP2B4 (109256714): plasma membrane calcium-transporting ATPase 4 isoform X1 [K05850; EC 7.2.2.10]
  ATP2B3 (109259867): plasma membrane calcium-transporting ATPase 3 isoform X1 [K05850; EC 7.2.2.10]
  ATP2B1 (109265308): plasma membrane calcium-transporting ATPase 1 isoform X1 [K05850; EC 7.2.2.10]
  PLCB3 (109246661): 1-phosphatidylinositol 4,5-bisphosphate phosphodiesterase beta-3 isoform X1 [K05858; EC 3.1.4.11]
  PLCB2 (109263166): 1-phosphatidylinositol 4,5-bisphosphate phosphodiesterase beta-2 isoform X1 [K05858; EC 3.1.4.11]
  PLCB4 (109274721): 1-phosphatidylinositol 4,5-bisphosphate phosphodiesterase beta-4 isoform X1 [K05858; EC 3.1.4.11]
  PLCB1 (109274722): 1-phosphatidylinositol 4,5-bisphosphate phosphodiesterase beta-1 isoform X1 [K05858; EC 3.1.4.11]
  CAMK4 (109267609): calcium/calmodulin-dependent protein kinase type IV isoform X1 [K05869; EC 2.7.11.17]
  CREB1 (109265159): cyclic AMP-responsive element-binding protein 1 isoform X1 [K05870]
  PRKD2 (109253186): serine/threonine-protein kinase D2 isoform X1 [K06070; EC 2.7.11.13]
  PRKD1 (109254277): serine/threonine-protein kinase D1 isoform X1 [K06070; EC 2.7.11.13]
  PRKD3 (109265928): serine/threonine-protein kinase D3 [K06070; EC 2.7.11.13]
  LIPE (109257948): hormone-sensitive lipase isoform X1 [K07188; EC 3.1.1.79]
  ADCY1 (109267948): adenylate cyclase type 1 [K08041; EC 4.6.1.1]
  ADCY2 (109267830): adenylate cyclase type 2 isoform X1 [K08042; EC 4.6.1.1]
  ADCY3 (109267527): adenylate cyclase type 3 isoform X1 [K08043; EC 4.6.1.1]
  ADCY4 (109254969): adenylate cyclase type 4 isoform X1 [K08044; EC 4.6.1.1]
  ADCY5 (109266493): adenylate cyclase type 5 isoform X1 [K08045; EC 4.6.1.1]
  ADCY6 (109249043): adenylate cyclase type 6 [K08046; EC 4.6.1.1]
  ADCY7 (109270953): adenylate cyclase type 7 isoform X1 [K08047; EC 4.6.1.1]
  ADCY8 (109273118): adenylate cyclase type 8 isoform X1 [K08048; EC 4.6.1.1]
  ADCY9 (109278247): adenylate cyclase type 9 [K08049; EC 4.6.1.1]
  NR4A2 (109271410): nuclear receptor subfamily 4 group A member 2 [K08558]
  CAMK1 (109254386): calcium/calmodulin-dependent protein kinase type 1 isoform X1 [K08794; EC 2.7.11.17]
  CAMK1G (109255143): calcium/calmodulin-dependent protein kinase type 1G isoform X1 [K08794; EC 2.7.11.17]
  CAMK1D (109273723): calcium/calmodulin-dependent protein kinase type 1D isoform X1 [K08794; EC 2.7.11.17]
  CREB5 (109263891): cyclic AMP-responsive element-binding protein 5 isoform X1 [K09047]
  CREB3L1 (109245089): cyclic AMP-responsive element-binding protein 3-like protein 1 [K09048]
  CREB3L3 (109255940): cyclic AMP-responsive element-binding protein 3-like protein 3 isoform X1 [K09048]
  CREB3L4 (109256215): cyclic AMP-responsive element-binding protein 3-like protein 4 isoform X1 [K09048]
  CREB3L2 (109269067): cyclic AMP-responsive element-binding protein 3-like protein 2 isoform X1 [K09048]
  CREB3 (109270166): cyclic AMP-responsive element-binding protein 3 [K09048]
  ATF6B (109260558): cyclic AMP-dependent transcription factor ATF-6 beta isoform X1 [K09049]
  ATF1 (109249108): cyclic AMP-dependent transcription factor ATF-1 isoform X1 [K09053]
  AGT (109248942): angiotensinogen [K09821]
  NPR1 (109256259): atrial natriuretic peptide receptor 1 isoform X1 [K12323; EC 4.6.1.2]
  NPPA (109274120): natriuretic peptides A [K12334]
  LDLR (109254084): low-density lipoprotein receptor [K12473]
  DAGLA (109246550): sn1-specific diacylglycerol lipase [K13806; EC 3.1.1.116]
  DAGLB (109251190): sn1-specific diacylglycerol lipase [K13806; EC 3.1.1.116]
  SCARB1 (109277768): scavenger receptor class B member 1 isoform X1 [K13885]
  ORAI1 (109277687): calcium release-activated calcium channel protein 1 [K16056]
  STAR (109262310): steroidogenic acute regulatory protein, mitochondrial [K16931]
  PRKCE (109278788): protein kinase C epsilon type isoform X1 [K18050; EC 2.7.11.13]
  PDE2A (109267147): cGMP-dependent 3',5'-cyclic phosphodiesterase isoform X1 [K18283; EC 3.1.4.17]
  PRKCB (109255537): protein kinase C beta type isoform X1 [K19662; EC 2.7.11.13]
  PRKCG (109259277): protein kinase C gamma type isoform X1 [K19663; EC 2.7.11.13]

Name of this pathway: Aldosterone synthesis and secretion - Panthera pardus (leopard)
KEGG pathway ppad04925
Class: Organismal Systems > Endocrine system

Aldosterone is a steroid hormone synthesized in and secreted from the outer layer of the adrenal cortex, the zona glomerulosa. Aldosterone plays an important role in the regulation of systemic blood pressure through the absorption of sodium and water. Angiotensin II (Ang II), potassium (K+) and adrenocorticotropin (ACTH) are the main extracellular stimuli which regulate aldosterone secretion. These physiological agonists all converge on two major intracellular signaling pathways: calcium (Ca2+) mobilization and an increase in cAMP production. The increase in cytosolic calcium levels activates calcium/calmodulin- dependent protein kinases (CaMK), and the increased cAMP levels stimulate the activity of cAMP-dependent protein kinase, or protein kinase A (PKA). The activated CaMK, and possibly PKA, activates transcription factors (NURR1 and NGF1B, CREB) to induce StAR and CYP11B2 expression, the early and late rate- limiting steps in aldosterone biosynthesis, respectively, thereby stimulating aldosterone secretion.
